Amino acid metabolism > biosynthesis > aspartate family > aspartate-derived amino acids > lysine > diaminopimelate epimerase
Saccharum spontaneum, MapMan bin assignment (PLAZA 5.0)

Identifier: 4.1.2.2.3.4
Parent bin: Amino acid metabolism > biosynthesis > aspartate family > aspartate-derived amino acids > lysine

Genes assigned to this bin (1):
- Sspon.02G0043590-1B
